L-methionine biosynthesis via salvage pathway in Bacillus yapensis

Class: Amino-acid biosynthesis. Proteins placed by automatic annotation (unreviewed entries).

Sub-pathway: S-methyl-5-thio-alpha-D-ribose 1-phosphate from S-methyl-5'-thioadenosine (hydrolase route)
Step 1 of 2: adenosylhomocysteine nucleosidase (EC 3.2.2.9); methylthioadenosine nucleosidase (EC 3.2.2.16). Genes: mtnN (EKG37_05645, A0A431WIG9)
  S-methyl-5'-thioadenosine + H2O = 5-(methylsulfanyl)-D-ribose + adenine [RHEA:13617]
  S-adenosyl-L-homocysteine + H2O = S-(5-deoxy-D-ribos-5-yl)-L-homocysteine + adenine [RHEA:17805]
  5'-deoxyadenosine + H2O = 5-deoxy-D-ribose + adenine [RHEA:29859]
